Glycine, serine and threonine metabolism - Candidatus Ruthia endofausta
KEGG pathway reo00260
Organism: Candidatus Ruthia endofausta (Prokaryotes > Bacteria > other Gammaproteobacteria > Ruthturnera)
Derived from the reference map by orthology, which does not show that the pathway is active here.
Class: Metabolism > Amino acid metabolism

## Threonine biosynthesis, aspartate => homoserine => threonine (module M00018, partly present)
1. L-Aspartate => 4-Phospho-L-aspartate. ATP + L-Aspartate <=> ADP + 4-Phospho-L-aspartate (R00480, EC 2.7.2.4). Catalysed by aspartate kinase: HUE58_02770.
2. 4-Phospho-L-aspartate => L-Aspartate 4-semialdehyde. L-Aspartate 4-semialdehyde + Orthophosphate + NADP+ <=> 4-Phospho-L-aspartate + NADPH + H+ (R02291, EC 1.2.1.11). Catalysed by aspartate-semialdehyde dehydrogenase: HUE58_04770.
3. L-Aspartate 4-semialdehyde <=> L-Homoserine. L-Homoserine + NAD+ <=> L-Aspartate 4-semialdehyde + NADH + H+ (R01773, EC 1.1.1.3). Catalysed by homoserine dehydrogenase: HUE58_00285. Alternatively: L-Homoserine + NADP+ <=> L-Aspartate 4-semialdehyde + NADPH + H+ (R01775, EC 1.1.1.3). Catalysed by homoserine dehydrogenase: HUE58_00285.
4. L-Homoserine => O-Phospho-L-homoserine. Reaction R01771. No gene is listed for this step.
5. O-Phospho-L-homoserine => L-Threonine. O-Phospho-L-homoserine + H2O <=> L-Threonine + Orthophosphate (R01466, EC 4.2.3.1). Catalysed by threonine synthase: HUE58_00280.

## Serine biosynthesis, glycerate-3P => serine (module M00020, partly present)
1. 3-Phospho-D-glycerate <=> 3-Phosphonooxypyruvate. Reaction R01513. No gene is listed for this step.
2. 3-Phosphonooxypyruvate <=> O-Phospho-L-serine. O-Phospho-L-serine + 2-Oxoglutarate <=> 3-Phosphonooxypyruvate + L-Glutamate (R04173, EC 2.6.1.52). Catalysed by phosphoserine aminotransferase: serC (HUE58_03050).
3. O-Phospho-L-serine => L-Serine. O-Phospho-L-serine + H2O <=> L-Serine + Orthophosphate (R00582, EC 3.1.3.3). Catalysed by phosphoserine phosphatase: serB (HUE58_00785).

## Glycine cleavage system (module M00621, partly present)
1. Glycine + Lipoylprotein => [Protein]-S8-aminomethyldihydrolipoyllysine + CO2. Reaction R03425. No gene is listed for this step.
2. [Protein]-S8-aminomethyldihydrolipoyllysine + Tetrahydrofolate <=> Dihydrolipoylprotein + 5,10-Methylenetetrahydrofolate + Ammonia (R04125, EC 2.1.2.10). Catalysed by glycine cleavage system T protein (aminomethyltransferase): gcvT (HUE58_04620).
3. Dihydrolipoylprotein => Lipoylprotein. Dihydrolipoylprotein + NAD+ <=> Lipoylprotein + NADH + H+ (R03815, EC 1.8.1.4). Catalysed by dihydrolipoyl dehydrogenase: lpdA (HUE58_04830).
4. From the substrate of step 2: Glycine + Tetrahydrofolate => Ammonia + 5,10-Methylenetetrahydrofolate. Glycine + Tetrahydrofolate + NAD+ <=> 5,10-Methylenetetrahydrofolate + Ammonia + CO2 + NADH + H+ (R01221, EC 1.4.1.27). Catalysed by dihydrolipoyl dehydrogenase: lpdA; glycine cleavage system T protein (aminomethyltransferase): gcvT; glycine cleavage system H protein: gcvH (HUE58_04615).

## Further reactions
- Glycine <=> L-Serine. 5,10-Methylenetetrahydrofolate + Glycine + H2O <=> Tetrahydrofolate + L-Serine (R00945, EC 2.1.2.1). Catalysed by glycine hydroxymethyltransferase: HUE58_03080.
- Glycine <=> Glyoxylate. Glycine + 2-Oxoglutarate <=> Glyoxylate + L-Glutamate (R00372, EC 2.6.1.44). Catalysed by alanine-glyoxylate transaminase / serine-glyoxylate transaminase / serine-pyruvate transaminase: HUE58_01025.
- L-Serine <=> Hydroxypyruvate. L-Serine + Pyruvate <=> Hydroxypyruvate + L-Alanine (R00585, EC 2.6.1.51). Catalysed by alanine-glyoxylate transaminase / serine-glyoxylate transaminase / serine-pyruvate transaminase: HUE58_01025.
- L-Serine <=> Glycine. L-Serine + Glyoxylate <=> Hydroxypyruvate + Glycine (R00588, EC 2.6.1.45). Catalysed by alanine-glyoxylate transaminase / serine-glyoxylate transaminase / serine-pyruvate transaminase: HUE58_01025.
- L-Serine => Phosphatidylserine. CDP-diacylglycerol + L-Serine <=> CMP + Phosphatidylserine (R01800, EC 2.7.8.8). Catalysed by CDP-diacylglycerol---serine O-phosphatidyltransferase: pssA (HUE58_01820).
- L-Serine => L-Tryptophan. L-Serine + Indoleglycerol phosphate <=> L-Tryptophan + D-Glyceraldehyde 3-phosphate + H2O (R02722, EC 4.2.1.20). Catalysed by tryptophan synthase alpha chain: HUE58_05310; tryptophan synthase beta chain: trpB (HUE58_05350).
- 2-Phospho-D-glycerate <=> 3-Phospho-D-glycerate (R01518, EC 5.4.2.12). Catalysed by 2,3-bisphosphoglycerate-independent phosphoglycerate mutase: HUE58_05565.
